pyrimidine ribonucleosides salvage I

Organism: Medicago truncatula
Source: MtruncatulaCyc table of 20230103 (computationally predicted pathway/genome database)

Identifier: PWY-7193
Pathway class: Pyrimidine Nucleotide Salvage
Part of: superpathway of pyrimidine ribonucleosides salvage
Linked pathways: CMP -> CMP phosphorylation; UMP -> UTP and CTP de novo biosynthesis
Evidence in the reference record: experimental

Summary (from the reference record of this pathway):
General Background The essential ribonucleoside triphosphates (UTP and CTP) can be synthesized either de novo (see superpathway of pyrimidine ribonucleotides de novo biosynthesis) or by utilizing free pyrimidine bases (uracil and cytosine) or their nucleosides (uridine and cytidine) by importing them from the environment. Both free bases and nucleosides can be imported into the cell by specialized transporters [PMID 8982282, 22616996, 22857534]. On the other hand, nucleotides (which are phosphorylated) can not be imported due to their negative charge, and thus can not be salvaged from the environment. Salvage is very important for many types of organisms and cells. Studies with the plant Arabidopsis thaliana showed that uracil salvage is necessary for early development [PMID 19563437] and that uridine salvage plays a crucial role in photoassimilate allocation and partioning [PMID 21828290]. The inability to salvage uracil caused a light-dependent dramatic pale-green to albino phenotype, dwarfism and the inability to produce viable progeny in loss-of-function mutants [PMID 19563437]. In mammals it is generally accepted that only the liver and kidney maintain de novo pyrimidine and purine synthesis, and supply other tissues and organs, including the brain, with pyrimidine nucleosides (mainly uridine) and purine nucleosides and bases for nucleotide synthesis [PMID 11782482, 15772079, 16769123]. Any of the pyrimidine bases and pyrimidine nucleosides can in theory serve as a total source of pyrimidine for ribonucleoside triphosphates biosynthesis (and subsequently for deoxyribonucleoside triphosphates synthesis). It is well documented that yeast prefer to salvage nucleobases, while animals prefer the salvage of nucleosides. About This Pathway The key enzyme in this salvage pathway is uridine-cytidine kinase (also known as uridine kinase, EC 2.7.1.48). This enzyme catalyzes the phosphorylation of the nucleosides uridine and cytidine to their monophosphate forms. The enzyme is found in archaea, bacteria, fungi, plants and animals, although some differences exists among the enzymes. For example, the enzyme from Escherichia coli prefers GTP as the phosphate donor [PMID 211379], while the mammalian enzyme prefers ATP. The enzymes from Arabidopsis thaliana are dual-domain proteins, with the second domain resembling EC 2.4.2.9, uracil phosphoribosyltransferase, although they were shown to lack such activity [PMID 19563437]. Another enzyme that participates in the salvage of nucleosides is cytidine deaminase (EC 3.5.4.5). It has been shown in Escherichia coli that exogenously supplied cytidine is not directly converted to CMP. Instead, a very active cytidine deaminase converts it rapidly to uridine, which is phosphorylated to UMP, and eventually converted to UTP and CTP. However, exogenously supplied cytidine will be phosphorylated to CMP if cytidine deaminase is blocked by mutation. This pathway was shown to be the exclusive pyrimidine ribonucleoside salvage pathway operating in potato tubers [PMID 12244448].

Reactions in order:
1. H+ + H2O + cytidine => uridine + ammonium (EC 3.5.4.5; CYTIDEAM2-RXN)
   enzyme: cytidine deaminase, encoded by MtrunA17_Chr6g0488531, MtrunA17_Chr8g0389191
2. uridine + ATP => H+ + UMP + ADP (EC 2.7.1.48; URIDINEKIN-RXN)
   enzyme: uridine kinase, encoded by MtrunA17_Chr3g0102981, MtrunA17_Chr4g0037431, MtrunA17_Chr4g0043981, MtrunA17_Chr4g0057631, MtrunA17_Chr4g0061971, MtrunA17_Chr5g0421461, MtrunA17_Chr5g0447081, MtrunA17_Chr6g0457931, MtrunA17_Chr7g0225691, MtrunA17_Chr8g0368541
3. cytidine + ATP => CMP + ADP + H+ (EC 2.7.1.48, 2.7.1.213; CYTIKIN-RXN)
   no enzyme is linked to this step in the database

Genes (12): MtrunA17_Chr6g0488531, MtrunA17_Chr8g0389191, MtrunA17_Chr3g0102981, MtrunA17_Chr4g0037431, MtrunA17_Chr4g0043981, MtrunA17_Chr4g0057631, MtrunA17_Chr4g0061971, MtrunA17_Chr5g0421461, MtrunA17_Chr5g0447081, MtrunA17_Chr6g0457931, MtrunA17_Chr7g0225691, MtrunA17_Chr8g0368541
